Phototransduction - fly - Atta colombica
KEGG pathway acoc04745
Organism: Atta colombica (Eukaryotes > Animals > Insects > Hymenoptera)
Projected from a reference pathway through KEGG orthologs, so not all of it need apply to this organism.
Only part of this genome's gene assignments is listed here.
Class: Organismal Systems > Sensory system

Interactions and regulation (reference wiring, genes placed by orthology)
- Galphaq/Ggamma30A activates Plc21C/108687948 [PLCB]/108689013 [PLCB].
- Plc21C/108687948 [PLCB]/108689013 [PLCB] activates Diacylglycerol and D-myo-Inositol 1,4,5-trisphosphate.
- Diacylglycerol activates Pkc53E.
- Pkc53E activates trp/Trpgamma by phosphorylation.
- D-myo-Inositol 1,4,5-trisphosphate activates Itpr.
- Arachidonate activates trp/Trpgamma.
- Calcium cation activates Pkc53E.
- Calcium cation acts indirectly on trp/Trpgamma.

Genes
- Gprk1 (108691050): G protein-coupled receptor kinase 1 [K00910; EC 2.7.11.15]
- Pkc53E (108690627): protein kinase C, brain isozyme isoform X1 [K02677; EC 2.7.11.13]
- CaMKII (108691965): calcium/calmodulin-dependent protein kinase type II alpha chain isoform X1 [K04515; EC 2.7.11.17]
- Ggamma30A (108692336): guanine nucleotide-binding protein G(I)/G(S)/G(O) subunit gamma-13 [K04547]
- Galphaq (108685265): guanine nucleotide-binding protein G(q) subunit alpha [K04634]
- Itpr (108687005): inositol 1,4,5-triphosphate receptor type 1 [K04958]
- trp (108689153): transient receptor potential protein-like [K04967]
- Trpgamma (108694561): transient receptor potential-gamma protein [K04967]
- 108687948: 1-phosphatidylinositol 4,5-bisphosphate phosphodiesterase-like [K05858; EC 3.1.4.11]
- 108689013: 1-phosphatidylinositol 4,5-bisphosphate phosphodiesterase-like isoform X1 [K05858; EC 3.1.4.11]
- Plc21C (108691014): 1-phosphatidylinositol 4,5-bisphosphate phosphodiesterase classes I and II isoform X1 [K05858; EC 3.1.4.11]
- 108692340: myosin-IIIb-like [K08834; EC 2.7.11.1]
- ninaC (108695174): neither inactivation nor afterpotential protein C [K08834; EC 2.7.11.1]
- 108687956: sn1-specific diacylglycerol lipase beta-like [K13806; EC 3.1.1.116]
- inaE (108693703): sn1-specific diacylglycerol lipase alpha isoform X1 [K13806; EC 3.1.1.116]
